A KEGG organism pathway
Organism: Paenibacillus beijingensis (Prokaryotes > Bacteria > Bacilli > Paenibacillus)
The steps and any description are KEGG's general ones. This genome's genes are matched to them by orthology.

[Genes]
VN24_03490: hypothetical protein [K01897; EC 6.2.1.3]
VN24_17355: isocitrate dehydrogenase [K00031; EC 1.1.1.42]
VN24_12180: catalase [K03781; EC 1.11.1.6]
VN24_19825: superoxide dismutase [K04565; EC 1.15.1.1]
VN24_07245: superoxide dismutase [K04564; EC 1.15.1.1]
VN24_07330: superoxide dismutase [K04564; EC 1.15.1.1]

This pathway is Peroxisome - Paenibacillus beijingensis.
KEGG pathway pbj04146
Class: Cellular Processes > Transport and catabolism

Peroxisomes are essential organelles that play a key role in redox signalling and lipid homeostasis. They contribute to many crucial metabolic processes such as fatty acid oxidation, biosynthesis of ether lipids and free radical detoxification. The biogenesis of peroxisomes starts with the early peroxins PEX3, PEX16 and PEX19 and proceeds via several steps. The import of membrane proteins into peroxisomes needs PEX19 for recognition, targeting and insertion via docking at PEX3. Matrix proteins in the cytosol are recognized by peroxisomal targeting signals (PTS) and transported to the docking complex at the peroxisomal membrane. Peroxisomes' deficiencies lead to severe and often fatal inherited peroxisomal disorders (PD). PDs are usually classified in two groups. The first group is disorders of peroxisome biogenesis which include Zellweger syndrome, and the second group is single peroxisomal enzyme deficiencies.
